Methylglyoxal degradation in Simplicispira hankyongi

Class: Secondary metabolite metabolism. Proteins placed by automatic annotation (unreviewed entries).

Sub-pathway: (R)-lactate from methylglyoxal
Step 1 of 2: lactoylglutathione lyase (EC 4.4.1.5). Genes: gloA (D3F03_01645, A0A398CMD2)
  (R)-S-lactoylglutathione = methylglyoxal + glutathione [RHEA:19069]
Step 2 of 2: hydroxyacylglutathione hydrolase (EC 3.1.2.6). Genes: gloB (D3F03_16620, A0A398C4A5)
  an S-(2-hydroxyacyl)glutathione + H2O = a 2-hydroxy carboxylate + glutathione + H(+) [RHEA:21864]
